Sphingolipid metabolism in Zymoseptoria brevis

Class: Lipid metabolism. Proteins placed by automatic annotation (unreviewed entries).

Member: sphingolipid 4-desaturase (EC 1.14.19.17). Genes: TI39_contig849g00002 (A0A0F4GG76)
  an N-acylsphinganine + 2 Fe(II)-[cytochrome b5] + O2 + 2 H(+) = an N-acylsphing-4-enine + 2 Fe(III)-[cytochrome b5] + 2 H2O [RHEA:46544]
Other members. Genes: TI39_contig5831g00010 (A0A0F4G5Q6), TI39_contig597g00001 (A0A0F4GIF9), TI39_contig338g00007 (A0A0F4GVK6)
